Chloroalkane and chloroalkene degradation - Planctobacterium marinum
KEGG pathway pmaw00625
Organism: Planctobacterium marinum (Prokaryotes > Bacteria > other Gammaproteobacteria > Planctobacterium)
Derived from the reference map by orthology, which does not show that the pathway is active here.
Only part of this genome's gene assignments is listed here.
Class: Metabolism > Xenobiotics biodegradation and metabolism

[Reactions]
* Chloroacetaldehyde => Chloroacetic acid. Chloroacetaldehyde + NAD+ + H2O <=> Chloroacetic acid + NADH + H+ (R05286, EC 1.2.1.3). Catalysed by aldehyde dehydrogenase (NAD+): MACH26_01890.
* trans-3-Chloro-2-propene-1-ol => trans-3-Chloroallyl aldehyde. trans-3-Chloro-2-propene-1-ol + NAD+ <=> trans-3-Chloroallyl aldehyde + NADH + H+ (R05233, EC 1.1.1.1). Catalysed by S-(hydroxymethyl)glutathione dehydrogenase / alcohol dehydrogenase: frmA (MACH26_04880).
* trans-3-Chloroallyl aldehyde => trans-3-Chloroacrylic acid. trans-3-Chloroallyl aldehyde + H2O <=> trans-3-Chloroacrylic acid + 2 H+ (R05237, EC 1.2.1.3). Catalysed by aldehyde dehydrogenase (NAD+): MACH26_01890.
* cis-3-Chloro-2-propene-1-ol => cis-3-Chloroallyl aldehyde. cis-3-Chloro-2-propene-1-ol + NAD+ <=> cis-3-Chloroallyl aldehyde + NADH + H+ (R05234, EC 1.1.1.1). Catalysed by S-(hydroxymethyl)glutathione dehydrogenase / alcohol dehydrogenase: frmA.
* cis-3-Chloroallyl aldehyde => cis-3-Chloroacrylic acid. cis-3-Chloroallyl aldehyde + H2O <=> cis-3-Chloroacrylic acid + 2 H+ (R05238, EC 1.2.1.3). Catalysed by aldehyde dehydrogenase (NAD+): MACH26_01890.
